# Riboflavin metabolism - Phycicoccus endophyticus
KEGG pathway pei00740
Organism: Phycicoccus endophyticus (Prokaryotes > Bacteria > Actinomycetota > Phycicoccus)
The steps and any description are KEGG's general ones. This genome's genes are matched to them by orthology.
Class: Metabolism > Metabolism of cofactors and vitamins

[Reactions]
  Riboflavin => FMN. ATP + Riboflavin <=> ADP + FMN (R00549, EC 2.7.1.26). Catalysed by riboflavin kinase / FMN adenylyltransferase: H9L10_07755.
  FMN => FAD. ATP + FMN <=> Diphosphate + FAD (R00161, EC 2.7.7.2). Catalysed by riboflavin kinase / FMN adenylyltransferase: H9L10_07755.
  2,5-Diamino-6-(5-phospho-D-ribosylamino)pyrimidin-4(3H)-one => 2,5-Diamino-6-(5-phospho-D-ribitylamino)pyrimidin-4(3H)-one. 2,5-Diamino-6-(5-phospho-D-ribosylamino)pyrimidin-4(3H)-one + NADH + H+ <=> 2,5-Diamino-6-(5-phospho-D-ribitylamino)pyrimidin-4(3H)-one + NAD+ (R09375, EC 1.1.1.302). Catalysed by 2,5-diamino-6-(ribosylamino)-4(3H)-pyrimidinone 5'-phosphate reductase: H9L10_04705.
  2,5-Diamino-6-(5-phospho-D-ribosylamino)pyrimidin-4(3H)-one => 2,5-Diamino-6-(5-phospho-D-ribitylamino)pyrimidin-4(3H)-one. 2,5-Diamino-6-(5-phospho-D-ribosylamino)pyrimidin-4(3H)-one + NADPH + H+ <=> 2,5-Diamino-6-(5-phospho-D-ribitylamino)pyrimidin-4(3H)-one + NADP+ (R09376, EC 1.1.1.302). Catalysed by 2,5-diamino-6-(ribosylamino)-4(3H)-pyrimidinone 5'-phosphate reductase: H9L10_04705.
